L-lysine biosynthesis via AAA pathway in Maribacter vaceletii

Class: Amino-acid biosynthesis. Proteins placed by automatic annotation (unreviewed entries).

Sub-pathway: L-lysine from L-alpha-aminoadipate (fungal route)
Step 3 of 3: saccharopine dehydrogenase (NAD(+), L-lysine-forming) (EC 1.5.1.7). Genes: CLV91_2576 (A0A495E6N1)
  L-saccharopine + NAD(+) + H2O = L-lysine + 2-oxoglutarate + NADH + H(+) [RHEA:12440]
